A KEGG organism pathway
Organism: Pseudorhizobium flavum (Prokaryotes > Bacteria > Alphaproteobacteria > Pseudorhizobium)
Derived from the reference map by orthology, which does not show that the pathway is active here.
Only part of this genome's gene assignments is listed here.

Genes
- RFYW14_02229: phospho-N-acetylmuramoyl-pentapeptide-transferase [K01000; EC 2.7.8.13]
- RFYW14_01275: alanine racemase [K01775; EC 5.1.1.1]
- RFYW14_04192: alanine racemase [K01775; EC 5.1.1.1]
- RFYW14_02223: D-alanine--D-alanine ligase [K01921; EC 6.3.2.4]
- RFYW14_02230: UDP-N-acetylmuramoylalanyl-D-glutamyl-2,6-diaminopimelate--D-alanyl-D-alanine ligase [K01929; EC 6.3.2.10]
- RFYW14_02226: undecaprenyldiphospho-muramoylpentapeptide beta-N-acetylglucosaminyltransferase [K02563; EC 2.4.1.227]

The pathway described above: Vancomycin resistance - Pseudorhizobium flavum
KEGG pathway rfv01502
Class: Human Diseases > Drug resistance: antimicrobial
